A KEGG organism pathway
Organism: Sutterella megalosphaeroides (Prokaryotes > Bacteria > Betaproteobacteria > Sutterella)
Derived from the reference map by orthology, which does not show that the pathway is active here.
Only part of this genome's gene assignments is listed here.

Reactions
  D-Glucose 1-phosphate => UDP-glucose. UTP + D-Glucose 1-phosphate <=> Diphosphate + UDP-glucose (R00289, EC 2.7.7.9). Catalysed by UTP--glucose-1-phosphate uridylyltransferase: SUTMEG_00530.
  D-Glucose 1-phosphate <=> D-Glucose 6-phosphate (R08639, EC 5.4.2.2). Catalysed by phosphomannomutase / phosphoglucomutase: pgm (SUTMEG_00480).
  D-Glucose 6-phosphate <=> D-Fructose 6-phosphate (R00771, EC 5.3.1.9). Catalysed by glucose-6-phosphate isomerase: pgi (SUTMEG_00470).

The pathway described above: Starch and sucrose metabolism - Sutterella megalosphaeroides
KEGG pathway sutt00500
Class: Metabolism > Carbohydrate metabolism
